KDO(2)-lipid A biosynthesis in Kiloniella spongiae

Class: Glycolipid biosynthesis. Proteins placed by automatic annotation (unreviewed entries).

Other members. Genes: acpP (WH96_13610, A0A0H2MCC7)
